Pyrimidine metabolism in Halostagnicola larsenii XH-48
Subsystem of KBase model GCF_000517625.1, a genome-scale metabolic model of Halostagnicola larsenii XH-48. It holds 47 reactions and 37 genes.
The model file names no subsystems; reactions are grouped by the subsystem or pathway that their identifiers have in BiGG, VMH, KEGG or MetaCyc, so a group may be only a fragment of its pathway.

1. ATP:CMP phosphotransferase, EC 2.7.4.14, 2.7.4.25
   ATP + CMP + H+ ⇌ ADP + CDP  (cytosol)
   Genes: cmk [HALLA_RS10275]
   KEGG R00512

2. ATP:CDP phosphotransferase, EC 2.7.4.6
   ATP + CDP ⇌ ADP + CTP  (cytosol)
   Genes: ndk [HALLA_RS08640]
   KEGG R00570

3. UTP:ammonia ligase(ADP-forming), EC 6.3.4.2
   ATP + NH3 + UTP ⇌ ADP + Phosphate + CTP + 2 H+  (cytosol)
   Genes: pyrG [HALLA_RS03780]
   KEGG R00571

4. CTP aminohydrolase, EC 3.5.4.13
   H2O + CTP + H+ → NH3 + UTP  (cytosol)
   Genes: dcd [HALLA_RS05145]
   KEGG R00568

5. UTP:L-glutamine amido-ligase (ADP-forming), EC 6.3.4.2
   H2O + ATP + L-Glutamine + UTP → ADP + Phosphate + L-Glutamate + CTP + 2 H+  (cytosol)
   Genes: pyrG [HALLA_RS03780]
   KEGG R00573

6. 2'-Deoxyuridine 5'-triphosphate:oxydized-thioredoxin 2'-oxidoreductase, EC 1.17.4.2
   CTP + trdrd → H2O + dCTP + trdox  (cytosol)
   KEGG R02022

7. ATP:dCDP phosphotransferase, EC 2.7.4.6
   ATP + dCDP ⇌ ADP + dCTP  (cytosol)
   Genes: ndk [HALLA_RS08640]
   KEGG R02326

8. dCTP aminohydrolase, EC 3.5.4.13
   H2O + H+ + dCTP → NH3 + dUTP  (cytosol)
   Genes: dcd [HALLA_RS05145]
   KEGG R02325

9. ATP:dUDP phosphotransferase, EC 2.7.4.6
   ATP + dUDP ⇌ ADP + dUTP  (cytosol)
   Genes: ndk [HALLA_RS08640]
   KEGG R02331

10. dUTP nucleotidohydrolase, EC 3.6.1.19, 3.6.1.23
   H2O + dUTP → PPi + 2 H+ + dUMP  (cytosol)
   Genes: HALLA_RS10915
   KEGG R02100

11. ATP:deoxyuridine 5'-phosphotransferase, EC 2.7.1.21
   ATP + Deoxyuridine ⇌ ADP + H+ + dUMP  (cytosol)
   Genes: HALLA_RS08375
   KEGG R02099

12. 2'-Deoxyuridine 5'-monophosphate phosphohydrolase, EC 3.1.3.5
   H2O + dUMP → Phosphate + Deoxyuridine  (cytosol)
   Genes: HALLA_RS07205 or surE [HALLA_RS04235]
   KEGG R02102

13. 5,10-Methylenetetrahydrofolate:dUMP C-methyltransferase, EC 2.1.1.45
   5-10-Methylenetetrahydrofolate + dUMP → dTMP + Dihydrofolate  (cytosol)
   Genes: thyA [HALLA_RS06185]
   KEGG R02101

14. Thymidylate 5'-phosphohydrolase, EC 3.1.3.35, 3.1.3.5
   H2O + dTMP → Phosphate + Thymidine  (cytosol)
   Genes: HALLA_RS07205
   KEGG R01569

15. ATP:thymidine 5'-phosphotransferase, EC 2.7.1.21
   ATP + Thymidine ⇌ ADP + H+ + dTMP  (cytosol)
   Genes: HALLA_RS08375
   KEGG R01567

16. ATP:dTMP phosphotransferase, EC 2.7.4.12, 2.7.4.13, 2.7.4.9
   ATP + H+ + dTMP ⇌ ADP + dTDP  (cytosol)
   Genes: HALLA_RS00820 and tmk [HALLA_RS01955]
   KEGG R02094

17. ATP:dTDP phosphotransferase, EC 2.7.4.6
   ATP + dTDP ⇌ ADP + TTP  (cytosol)
   Genes: ndk [HALLA_RS08640]
   KEGG R02093

18. NADPH:oxidized-thioredoxin oxidoreductase, EC 1.6.4.5, 1.8.1.9
   NADPH + H+ + trdox ⇌ NADP + trdrd  (cytosol)
   Genes: HALLA_RS18105 and HALLA_RS15770 and HALLA_RS15785 and grxC [HALLA_RS10650] and HALLA_RS03065 and HALLA_RS16605 and HALLA_RS08485 and HALLA_RS10320 and HALLA_RS16890
   KEGG R02016

19. UTP:cytidine 5'-phosphotransferase, EC 2.7.1.48
   UTP + Cytidine ⇌ UDP + CMP + H+  (cytosol)
   Genes: udk [HALLA_RS18850]
   KEGG R00516

20. ATP:UDP phosphotransferase, EC 2.7.4.6
   ATP + UDP ⇌ ADP + UTP  (cytosol)
   Genes: ndk [HALLA_RS08640]
   KEGG R00156

21. ATP:dCMP phosphotransferase, EC 2.7.4.14, 2.7.4.25
   ATP + H+ + dCMP ⇌ ADP + dCDP  (cytosol)
   Genes: cmk [HALLA_RS10275]
   KEGG R01665

22. 2'-Deoxycytidine 5'-monophosphate phosphohydrolase, EC 3.1.3.-, 3.1.3.5
   H2O + dCMP → Phosphate + Deoxycytidine  (cytosol)
   Genes: HALLA_RS07205
   KEGG R01664

23. Deoxycytidine aminohydrolase, EC 3.5.4.14, 3.5.4.5
   H2O + H+ + Deoxycytidine → NH3 + Deoxyuridine  (cytosol)
   Genes: cdd [HALLA_RS09905]
   KEGG R02485

24. Cytosine aminohydrolase, EC 3.5.4.1
   H2O + H+ + Cytosine → NH3 + Uracil  (cytosol)
   Genes: HALLA_RS14245
   KEGG R00974

25. uracil hydro-lyase (adding D-ribose 5-phosphate;pseudouridine-5'-phosphate-forming), EC 3.2.-.-, 4.2.1.70
   Uracil + ribose-5-phosphate → H2O + Pseudouridine 5'-phosphate  (cytosol)
   Genes: truA [HALLA_RS11730]
   KEGG R01055

26. UMP:diphosphate phospho-alpha-D-ribosyltransferase, EC 2.4.2.9
   Uracil + PRPP → PPi + H+ + UMP  (cytosol)
   Genes: upp [HALLA_RS14005]
   KEGG R00966

27. Uridine 5'-monophosphate phosphohydrolase, EC 3.1.3.5
   H2O + UMP → Phosphate + Uridine  (cytosol)
   Genes: HALLA_RS07205
   KEGG R00963

28. Uridine:phosphate alpha-D-ribosyltransferase, EC 2.4.2.2, 2.4.2.3
   Phosphate + Uridine ⇌ Uracil + Ribose 1-phosphate  (cytosol)
   Genes: HALLA_RS09920 and HALLA_RS02200
   KEGG R01876

29. GTP:uridine 5'-phosphotransferase, EC 2.7.1.48
   GTP + Uridine ⇌ GDP + H+ + UMP  (cytosol)
   Genes: udk [HALLA_RS18850]
   KEGG R00968

30. ATP:uridine 5'-phosphotransferase, EC 2.7.1.48
   ATP + Uridine ⇌ ADP + H+ + UMP  (cytosol)
   Genes: udk [HALLA_RS18850]
   KEGG R00964

31. ITP:uridine 5'-phosphotransferase, EC 2.7.1.48
   ITP + Uridine ⇌ H+ + IDP + UMP  (cytosol)
   Genes: udk [HALLA_RS18850]
   KEGG R00970

32. ITP:cytidine 5'-phosphotransferase, EC 2.7.1.48
   ITP + Cytidine ⇌ CMP + H+ + IDP  (cytosol)
   Genes: cmk [HALLA_RS10275]
   KEGG R00962

33. Cytidine aminohydrolase, EC 3.5.4.5
   H2O + H+ + Cytidine ⇌ NH3 + Uridine  (cytosol)
   Genes: cdd [HALLA_RS09905]
   KEGG R01878

34. Orotidine-5'-phosphate:diphosphate phospho-alpha-D-ribosyl-transferase, EC 2.4.2.10
   PRPP + Orotate → PPi + H+ + Orotidylic acid  (cytosol)
   Genes: pyrE [HALLA_RS02470]
   KEGG R01870

35. orotidine-5'-phosphate carboxy-lyase (UMP-forming), EC 4.1.1.23
   H+ + Orotidylic acid → CO2 + UMP  (cytosol)
   Genes: pyrF [HALLA_RS09120]
   KEGG R00965

36. (S)-Dihydroorotate amidohydrolase, EC 3.5.2.3
   H2O + S-Dihydroorotate ⇌ H+ + N-Carbamoyl-L-aspartate  (cytosol)
   Genes: allB [HALLA_RS19100]
   KEGG R01993

37. Cytidine-5'-monophosphate phosphohydrolase, EC 3.1.3.5, 3.1.3.91
   H2O + CMP → Phosphate + Cytidine  (cytosol)
   Genes: HALLA_RS07205
   KEGG R00511

38. GTP:cytidine 5'-phosphotransferase, EC 2.7.1.-, 2.7.1.48
   GTP + Cytidine ⇌ GDP + CMP + H+  (cytosol)
   Genes: udk [HALLA_RS18850]
   KEGG R00517

39. ATP:cytidine 5'-phosphotransferase, EC 2.7.1.-, 2.7.1.213, 2.7.1.48
   ATP + Cytidine ⇌ ADP + CMP + H+  (cytosol)
   Genes: udk [HALLA_RS18850]
   KEGG R00513

40. 5-Methylcytosine aminohydrolase, EC 3.5.4.1
   H2O + H+ + 5-Methylcytosine → NH3 + Thymine  (cytosol)
   Genes: HALLA_RS14245
   KEGG R01411

41. P1,P4-bis(5'-uridyl)-tetraphosphate uridylohydrolase, EC 3.6.1.17
   H2O + UppppU → UTP + H+ + UMP  (cytosol)
   Genes: HALLA_RS00080
   KEGG R00969

42. hydrogen-carbonate:L-glutamine amido-ligase (ADP-forming, carbamate-phosphorylating), EC 6.3.5.5
   H2O + 2 ATP + L-Glutamine + H2CO3 → 2 ADP + Phosphate + L-Glutamate + 2 H+ + Carbamoylphosphate  (cytosol)
   Genes: carA [HALLA_RS03525] and carB [HALLA_RS10805]
   KEGG R00575

43. Carbamoyl-phosphate:L-aspartate carbamoyltransferase, EC 2.1.3.2
   L-Aspartate + Carbamoylphosphate → Phosphate + H+ + N-Carbamoyl-L-aspartate  (cytosol)
   Genes: pyrB [HALLA_RS06000] or pyrI [HALLA_RS05995]
   KEGG R01397

44. 5,6-Dihydrouracil amidohydrolase, EC 3.5.2.2
   H2O + Hydrouracil → H+ + 3-Ureidopropanoate  (cytosol)
   Genes: HALLA_RS14180
   KEGG R02269

45. N-Carbamoyl-beta-alanine amidohydrolase, EC 3.5.1.6
   H2O + 2 H+ + 3-Ureidopropanoate → CO2 + NH3 + beta-Alanine  (cytosol)
   Genes: HALLA_RS14185
   KEGG R00905

46. 5,6-Dihydrothymine amidohydrolase, EC 3.5.2.2
   H2O + Dihydrothymine → H+ + 3-Ureidoisobutyrate  (cytosol)
   Genes: HALLA_RS14180
   KEGG R03055

47. 3-Ureidoisobutyrate amidohydrolase, EC 3.5.1.6
   H2O + 2 H+ + 3-Ureidoisobutyrate → CO2 + NH3 + 3-Aminoisobutanoate  (cytosol)
   Genes: HALLA_RS14185
   KEGG R04666